Isopentenyl diphosphate biosynthesis via DXP pathway in Thermohalobaculum xanthum

Class: Isoprenoid biosynthesis. Proteins placed by automatic annotation (unreviewed entries).

Sub-pathway: isopentenyl diphosphate from 1-deoxy-D-xylulose 5-phosphate
Step 1 of 6: 1-deoxy-D-xylulose-5-phosphate reductoisomerase (EC 1.1.1.267). Genes: dxr (H0I76_06490, A0A8J7M5Z8)
  2-C-methyl-D-erythritol 4-phosphate + NADP(+) = 1-deoxy-D-xylulose 5-phosphate + NADPH + H(+) [RHEA:13717]
Step 3 of 6: 4-(cytidine 5'-diphospho)-2-C-methyl-D-erythritol kinase (EC 2.7.1.148). Genes: ispE (H0I76_12920, A0A8J7M963)
  4-CDP-2-C-methyl-D-erythritol + ATP = 4-CDP-2-C-methyl-D-erythritol 2-phosphate + ADP + H(+) [RHEA:18437]
Step 4 of 6: 2-C-methyl-D-erythritol 2,4-cyclodiphosphate synthase (EC 4.6.1.12); 2-C-methyl-D-erythritol 4-phosphate cytidylyltransferase (EC 2.7.7.60). Genes: ispDF (H0I76_02065, A0A8J7SCL1)
  4-CDP-2-C-methyl-D-erythritol 2-phosphate = 2-C-methyl-D-erythritol 2,4-cyclic diphosphate + CMP [RHEA:23864]
  2-C-methyl-D-erythritol 4-phosphate + CTP + H(+) = 4-CDP-2-C-methyl-D-erythritol + diphosphate [RHEA:13429]
Step 5 of 6: (E)-4-hydroxy-3-methylbut-2-enyl-diphosphate synthase (flavodoxin) (EC 1.17.7.3). Genes: ispG (H0I76_04350, A0A8J7M4R1)
  (2E)-4-hydroxy-3-methylbut-2-enyl diphosphate + oxidized [flavodoxin] + H2O + 2 H(+) = 2-C-methyl-D-erythritol 2,4-cyclic diphosphate + reduced [flavodoxin] [RHEA:43604]
Step 6 of 6: 4-hydroxy-3-methylbut-2-enyl diphosphate reductase (EC 1.17.7.4). Genes: ispH (H0I76_12695, A0A8J7M937)
  isopentenyl diphosphate + 2 oxidized [2Fe-2S]-[ferredoxin] + H2O = (2E)-4-hydroxy-3-methylbut-2-enyl diphosphate + 2 reduced [2Fe-2S]-[ferredoxin] + 2 H(+) [RHEA:24488]
  dimethylallyl diphosphate + 2 oxidized [2Fe-2S]-[ferredoxin] + H2O = (2E)-4-hydroxy-3-methylbut-2-enyl diphosphate + 2 reduced [2Fe-2S]-[ferredoxin] + 2 H(+) [RHEA:24825]
Step 6 of 6: 4-hydroxy-3-methylbut-2-enyl diphosphate reductase (EC 1.17.7.4). Genes: ispH (H0I76_00880, A0A8J7M4W5)
  dimethylallyl diphosphate + 2 oxidized [2Fe-2S]-[ferredoxin] + H2O = (2E)-4-hydroxy-3-methylbut-2-enyl diphosphate + 2 reduced [2Fe-2S]-[ferredoxin] + 2 H(+) [RHEA:24825]
  isopentenyl diphosphate + 2 oxidized [2Fe-2S]-[ferredoxin] + H2O = (2E)-4-hydroxy-3-methylbut-2-enyl diphosphate + 2 reduced [2Fe-2S]-[ferredoxin] + 2 H(+) [RHEA:24488]
